Siroheme biosynthesis in Phaeodactylibacter xiamenensis

Class: Porphyrin-containing compound metabolism. Proteins placed by automatic annotation (unreviewed entries).

Sub-pathway: sirohydrochlorin from precorrin-2
Step 1 of 1: precorrin-2 dehydrogenase (EC 1.3.1.76). Genes: IX84_24105 (A0A098S042)
  precorrin-2 + NAD(+) = sirohydrochlorin + NADH + 2 H(+) [RHEA:15613]
